MapMan bin: Photosynthesis > photophosphorylation > photosystem I > LHC-I complex
Species: Oropetium thomaeum
Database: MapMan bin assignment (PLAZA 5.0)
Identifier: 1.1.4.1
Parent bin: Photosynthesis > photophosphorylation > photosystem I
Child terms with annotated genes: Photosynthesis > photophosphorylation > photosystem I > LHC-I complex > component LHCa1 (1); Photosynthesis > photophosphorylation > photosystem I > LHC-I complex > component LHCa2 (1); Photosynthesis > photophosphorylation > photosystem I > LHC-I complex > component LHCa3 (1); Photosynthesis > photophosphorylation > photosystem I > LHC-I complex > component LHCa4 (1); Photosynthesis > photophosphorylation > photosystem I > LHC-I complex > component LHCa5 (1); Photosynthesis > photophosphorylation > photosystem I > LHC-I complex > component LHCa6 (1)

Photosynthesis > photophosphorylation > photosystem I > LHC-I complex > component LHCa1 (1):
Ot_Chr2_g23504

Photosynthesis > photophosphorylation > photosystem I > LHC-I complex > component LHCa2 (1):
Ot_Chr7_g16636

Photosynthesis > photophosphorylation > photosystem I > LHC-I complex > component LHCa3 (1):
Ot_Chr2_g17465

Photosynthesis > photophosphorylation > photosystem I > LHC-I complex > component LHCa4 (1):
Ot_Chr9_g02246

Photosynthesis > photophosphorylation > photosystem I > LHC-I complex > component LHCa5 (1):
Ot_Chr1_g04309

Photosynthesis > photophosphorylation > photosystem I > LHC-I complex > component LHCa6 (1):
Ot_Chr2_gn33055
